Recruitment of NuMA to mitotic centrosomes

Organism: Xenopus tropicalis
Source: Reactome R-XTR-380320; GO: regulation of mitotic spindle organization (GO:0060236)

Inferred computationally, by protein orthology, from the curated human pathway; names of forms and residue numbers follow that pathway's proteins.

References, PMID: 15561764, 9394013, 8898198, 11163243, 7962183, 10811826, 7593190, 11229403, 8896597

Part of: Mitotic Prometaphase

Steps in order:

1. Translocation of NuMA to the centrosomes
Equation: Mature centrosomes enriched in gamma-TURC complexes + p-T2055-NUMA1 homodimer -> Mature centrosome enriched in gamma-TURC:p-T2055-NUMA1 homodimer
Location: cytosol
Where:
  Mature centrosomes enriched in gamma-TURC complexes = complex of gamma-tubulin complex, centrosome
  gamma-tubulin complex = complex of NME7, TUBGCP5, tubgcp6, 2 mzt2b, tubgcp4, 6 gamma-TuSC, MZT1, NEDD1
  gamma-TuSC = complex of TUBGCP2, 2 TUBG1, tubgcp3
  centrosome = complex of CEP164, PRKACA, HSP90AA1 (hsp90aa1.2), PCNT, PLK1, sdccag8, NINL, CEP78, CEP63, Ghost homologue of CEP135, OFD1, cep43, TUBG1, Ghost homologue of TUBA1A, ODF2, CEP152, TUBB4B, Ghost homologue of SFI1, Ghost homologue of DCTN2, TUBA4A, NDE1, SSNA1, DYNLL1, Homologues of TUBB4A, NEDD1, CLASP1, Ghost homologue of DYNC1H1, CSNK1E, MAPRE1, DCTN1-2, CDK5RAP2, TUBB, Ghost homologue of CEP192, HAUS complex, CDK1, Ghost homologue of CNTRL, ALMS1, CEP76, Ghost homologue of CSNK1D, Ghost homologue of PCM1, Homologues of CETN2, CCP110, AKAP9, Ghost homologue of NEK2, CEP41, tcp10l2, pafah1b1(1-410), CEP290, PLK4, crocc2, DYNC1I2, Ghost homologue of CKAP5, DCTN3, ACTR1A, Ghost homologue of AZI1, YWHAE, YWHAG, CEP57, prkar2b, ppp2r1a, Ghost homologue of CEP72, CEP70
  Homologues of TUBB4A = any of tubb4b, TUBB4A
  HAUS complex = complex of HAUS1, HAUS2, HAUS4, Ghost homologue of HAUS8, Ghost homologue of HAUS7, HAUS3, HAUS5, HAUS6
  Homologues of CETN2 = any of CETN2, cetn4
  p-T2055-NUMA1 homodimer = complex of 2 p-NUMA1
  p-NUMA1: with O-phospho-L-threonine at 2055
  Mature centrosome enriched in gamma-TURC:p-T2055-NUMA1 homodimer = complex of Mature centrosomes enriched in gamma-TURC complexes, p-T2055-NUMA1 homodimer
References, PMID: 23921553, 8838651, 7769006
Follows, from another pathway: CCNB1:p-T160-CDK1 phosphorylates NUMA1 (in Mitotic Prophase)
Next: step 2

2. Association of NuMA with microtubules
Equation: Mature centrosome enriched in gamma-TURC:p-T2055-NUMA1 homodimer + Microtubule -> p-T2055-NUMA1 homodimer:Mature centrosome:nucleated microtubules
Location: cytosol
Where:
  Microtubule = complex of 13 Microtubule protofilament
  p-T2055-NUMA1 homodimer:Mature centrosome:nucleated microtubules = complex of p-T2055-NUMA1 homodimer, Mature centrosome:nucleated microtubules
  Mature centrosome:nucleated microtubules = complex of Mature centrosomes enriched in gamma-TURC complexes, Microtubule
References, PMID: 11956313, 8907707, 9743603, 10075938

Participating genes (64): A0A6I8RSJ7, actr1a, akap9, alms1, ccp110, cdk1, cdk5rap2, cep152, cep164, cep290, cep41, cep43, cep57, cep63, cep70, cep76, cep78, cetn2, cetn4, clasp1, crocc2, csnk1e, dctn1, dctn3, dync1i2, dynll1, haus1, haus2, haus3, haus4, haus5, haus6, hsp90aa1.2, mapre1, mzt1, mzt2b, nde1, nedd1, ninl, nme7, numa1, odf2, pafah1b1, pcnt, plk1, plk4, ppp2r1a, prkaca, prkar2b, sdccag8, ssna1, tcp10l2, tuba4a, tubb, tubb4a, tubb4b, tubg1, tubgcp2, tubgcp3, tubgcp4, tubgcp5, tubgcp6, ywhae, ywhag